Disease: spinal muscular atrophy with lower extremity predominant
Species: Mus musculus
Database: Rat Genome Database disease ontology annotations
Description: A spinal muscular atrophy that has material basis in autosomal dominant inheritance and is characterized by muscle weakness and wasting in the lower limbs, most affecting the thigh muscles.
Identifier: DOID:0070348
Synonyms: spinal muscular atrophy with lower extremity predominance; spinal muscular atrophy with predominant lower extremity
Parent terms: is a autosomal dominant disease; is a spinal muscular atrophy; is a Nervous System Heredodegenerative Disorders
Child terms with annotated genes: spinal muscular atrophy with lower extremity predominant 2A (2); spinal muscular atrophy with lower extremity predominant 2B (2); spinal muscular atrophy with lower extremity predominant 1 (1)
Evidence codes: ISO sequence orthology

Genes annotated directly (2):
- Bicd2 (BICD cargo adaptor 2): ISO from ClinVar PMID:28492532
- Dync1h1 (dynein cytoplasmic 1 heavy chain 1): ISO from ClinVar PMID:22368300

Further genes annotated to more specific terms (2):
mt-Nd6 Tia1
